EMBL GEMs Thioalkalivibrio thiocyanoxidans ARh2: Tyrosine, Tryptophan, and Phenylalanine Metabolism
Organism: Thioalkalivibrio thiocyanoxidans ARh2
20 reactions and 22 genes.
The model file names no subsystems; reactions are grouped by the subsystem or pathway that their identifiers have in BiGG, VMH, KEGG or MetaCyc, so a group may be only a fragment of its pathway.

- D-Erythrose 4-phosphate + H2O + Phosphoenolpyruvate → 2-Dehydro-3-deoxy-D-arabino-heptonate 7-phosphate + Phosphate in the cytosol. 3-deoxy-D-arabino-heptulosonate 7-phosphate synthetase (EC 2.5.1.54), encoded by WP_019624687.1.
- 2-Dehydro-3-deoxy-D-arabino-heptonate 7-phosphate → 3-Dehydroquinate + Phosphate in the cytosol. 3-dehydroquinate synthase (EC 4.2.3.4), encoded by WP_020008814.1.
- 3-Dehydroquinate → 3-Dehydroshikimate + H2O in the cytosol. 3-dehydroquinate dehydratase, irreversible (EC 4.2.1.10), encoded by WP_018864480.1 or WP_018864658.1.
- 3-Dehydroshikimate + H+ + NADPH ⇌ NADP+ + Shikimate in the cytosol. Shikimate dehydrogenase (EC 1.1.1.282), encoded by WP_019624063.1.
- ATP + Shikimate → ADP + H+ + Shikimate 5-phosphate in the cytosol. Shikimate kinase (EC 2.7.1.71), encoded by WP_018863059.1.
- Phosphoenolpyruvate + Shikimate 5-phosphate ⇌ 5-O-(1-Carboxyvinyl)-3-phosphoshikimate + Phosphate in the cytosol. 3-phosphoshikimate 1-carboxyvinyltransferase (EC 2.5.1.19), encoded by WP_019624246.1.
- 5-O-(1-Carboxyvinyl)-3-phosphoshikimate → Chorismate + Phosphate in the cytosol. Chorismate synthase (EC 4.2.3.5), encoded by WP_018863808.1.
- Chorismate + L-Glutamine → Anthranilate + L-Glutamate + H+ + Pyruvate in the cytosol. Anthranilate synthase (EC 4.1.3.27), encoded by WP_012981606.1 or (WP_018864543.1 and WP_019624014.1).
- Anthranilate + 5-Phospho-alpha-D-ribose 1-diphosphate → Diphosphate + N-(5-Phospho-D-ribosyl)anthranilate in the cytosol. Anthranilate phosphoribosyltransferase (EC 2.4.2.18), encoded by WP_019624016.1.
- N-(5-Phospho-D-ribosyl)anthranilate → 1-(2-Carboxyphenylamino)-1-deoxy-D-ribulose 5-phosphate in the cytosol. Phosphoribosylanthranilate isomerase (irreversible) (EC 5.3.1.24), encoded by WP_019624170.1.
- 1-(2-Carboxyphenylamino)-1-deoxy-D-ribulose 5-phosphate + H+ → C'-(3-Indolyl)-glycerol 3-phosphate + CO2 + H2O in the cytosol. Indole-3-glycerol-phosphate synthase (EC 4.1.1.48), encoded by WP_019624017.1.
- C'-(3-Indolyl)-glycerol 3-phosphate + L-Serine → Glyceraldehyde 3-phosphate + H2O + L-Tryptophan in the cytosol. Tryptophan synthase (indoleglycerol phosphate) (EC 4.2.1.20), encoded by WP_018863879.1 and WP_019624171.1.
- C'-(3-Indolyl)-glycerol 3-phosphate → Glyceraldehyde 3-phosphate + Indole in the cytosol. Tryptophan synthase (indoleglycerol phosphate) (EC 4.2.1.20), encoded by WP_019624171.1.
- Indole + L-Serine → H2O + L-Tryptophan in the cytosol. Tryptophan synthase (indole) (EC 4.2.1.20), encoded by WP_018863879.1 or WP_018863897.1.
- 2-Oxoglutarate + L-Phenylalanine ⇌ L-Glutamate + Phenylpyruvate in the cytosol. Phenylalanine transaminase (EC 2.6.1.9), encoded by WP_018863038.1 or WP_019624223.1 or WP_019624247.1.
- 2-Oxoglutarate + L-Tyrosine ⇌ 3-(4-Hydroxyphenyl)pyruvate + L-Glutamate in the cytosol. Tyrosine transaminase (EC 2.6.1.1, 2.6.1.5, 2.6.1.57), encoded by WP_019624223.1 or WP_019624247.1.
- CoA + Phenylpyruvate + Ferredoxin (oxidized form 4:2) ⇌ CO2 + H+ + Phenylacetyl-CoA + Ferredoxin (reduced form 4:2) in the cytosol. Indolepyruvate ferredoxin oxidoreductase (phenylpyvurate), no gene assigned.
- Chorismate → Prephenate in the cytosol. Chorismate mutase (EC 5.4.99.5), encoded by WP_019624248.1.
- NAD+ + Prephenate → 3-(4-Hydroxyphenyl)pyruvate + CO2 + NADH in the cytosol. Prephenate dehydrogenase (EC 1.3.1.12), encoded by WP_018864320.1 or WP_019624246.1.
- H+ + Prephenate → CO2 + H2O + Phenylpyruvate in the cytosol. Prephenate dehydratase (EC 4.2.1.91), encoded by WP_019624248.1.